Pyrimidine salvage in Thermoclostridium stercorarium sub stercorarium DSM 8532

Genome GCF_000331995.1 (Clostridia); 7 of 11 orthologous groups present.

- Cdd, Cytidine deaminase (COG0295; EC 3.5.4.5): CST_RS09565 (WP_015359698.1, 139 aa)
- SsnA, Cytosine deaminase (COG0402; EC 3.5.4.1): CST_RS05640 (WP_015358881.1, 435 aa)
- Upp, Uracil phosphoribosyltransferase (COG0035; EC 2.4.2.9): CST_RS11980 (WP_034837616.1, 209 aa)
- Udk, Uridine kinase (COG0572; EC 2.7.1.48): CST_RS07705 (WP_015359303.1, 356 aa), CST_RS09880 (WP_015359763.1, 552 aa)
- DeoA, Thymidine phosphorylase (COG0213; EC 2.4.2.4): CST_RS11085 (WP_015360005.1, 433 aa)
- NrdA, Ribonucleotide reductase alpha subunit (COG0209; EC 1.17.4.1): CST_RS12830 (WP_015360356.1, 752 aa)
- URH1, Pyrimidine-specific ribonucleoside hydrolase (COG1957; EC 3.2.2.8): CST_RS10925 (WP_015359972.1, 296 aa)
Not found in this genome: PyrR (COG2065), NrdB (COG0208), Tdk (COG1435), Udp (COG2820)
